Cobalamin transport and metabolism - Gryllotalpicola protaetiae
KEGG pathway gry04980
Organism: Gryllotalpicola protaetiae (Prokaryotes > Bacteria > Actinomycetota > Gryllotalpicola)
The steps and any description are KEGG's general ones. This genome's genes are matched to them by orthology.
Only part of this genome's gene assignments is listed here.
Class: Organismal Systems > Digestive system

Genes:
- metH (D7I44_15025): 5-methyltetrahydrofolate--homocysteine methyltransferase [K00548; EC 2.1.1.13]
